# Bacterial chemotaxis - Frondihabitans sp. PAMC 28766
KEGG pathway frp02030
Organism: Frondihabitans sp. PAMC 28766 (Prokaryotes > Bacteria > Actinomycetota > Frondihabitans)
Genes are placed on KEGG's reference pathway by orthology. The organism may not use every step.
Class: Cellular Processes > Cell motility

[Interactions and regulation (reference wiring, genes placed by orthology)]
  The complex of AX769_05575 [fliN] + AX769_05570 [fliM] + AX769_05520 [fliG] acts indirectly on the complex of AX769_05560 [motA] + AX769_05565 [motB].
  D-Ribose activates AX769_07335 [rbsB]/AX769_07375 [rbsB]/AX769_00955 [rbsB].

[Genes]
  AX769_07335: hypothetical protein [K10439]
  AX769_07375: hypothetical protein [K10439]
  AX769_00955: hypothetical protein [K10439]
  AX769_05520: flagellar motor switch protein FliG [K02410]
  AX769_05570: hypothetical protein [K02416]
  AX769_05575: flagellar motor switch protein FliN [K02417]
  AX769_05560: flagellar motor protein MotA [K02556]
  AX769_05565: hypothetical protein [K02557]
